# Lipid metabolism > fatty acid biosynthesis > acetyl-CoA carboxylation > polymeric acetyl-CoA carboxylase complex > BC-BCCP-BADC subcomplex > biotin carboxylase subunit (BC)

Organism: Brassica oleracea
Source: MapMan bin assignment (PLAZA 5.0)

Genes assigned to this bin (2):
- BolC5t29587H
- BolC8t52441H

Identifier: 5.1.3.2.3.1
Parent bin: Lipid metabolism > fatty acid biosynthesis > acetyl-CoA carboxylation > polymeric acetyl-CoA carboxylase complex > BC-BCCP-BADC subcomplex
